Pathway: Naphthalene degradation - Paenibacillus odorifer
KEGG pathway pod00626
Organism: Paenibacillus odorifer (Prokaryotes > Bacteria > Bacilli > Paenibacillus)
The steps and any description are KEGG's general ones. This genome's genes are matched to them by orthology.
Class: Metabolism > Xenobiotics biodegradation and metabolism

## Reactions
  1-Hydroxymethylnaphthalene => 1-Naphthaldehyde. 1-Hydroxymethylnaphthalene + NAD+ <=> 1-Naphthaldehyde + NADH + H+ (R06917, EC 1.1.1.1). Catalysed by S-(hydroxymethyl)glutathione dehydrogenase / alcohol dehydrogenase: PODO_16260; acetaldehyde dehydrogenase / alcohol dehydrogenase: PODO_21795.
  (2-Naphthyl)methanol => 2-Naphthaldehyde. (2-Naphthyl)methanol + NAD+ <=> 2-Naphthaldehyde + NADH + H+ (R06927, EC 1.1.1.1). Catalysed by S-(hydroxymethyl)glutathione dehydrogenase / alcohol dehydrogenase: PODO_16260; acetaldehyde dehydrogenase / alcohol dehydrogenase: PODO_21795.
